2020506.3 (emmamglass/ProbioticsAndWomensHealth): Biotin metabolism
Organism: Tetzosporium hominis
4 reactions and 4 genes.
The model file names no subsystems; reactions are grouped by the subsystem or pathway that their identifiers have in BiGG, VMH, KEGG or MetaCyc, so a group may be only a fragment of its pathway.
The model names genes by KEGG entries, such as bst:GYO_3269. These are probably homologs, not this organism's own genes.

reaction | equation | compartment | EC | gene rule | PMID
7,8-Diaminononanoate:carbon-dioxide cyclo-ligase | 7-8-Diaminononanoate + ATP + CO2 → Dethiobiotin + ADP + Phosphate + 3 H+ | cytosol | 6.3.3.3 | bst:GYO_3269 | -
Biotin:CoA ligase (AMP-forming) | BIOT + ATP → Biotinyl-5-AMP + PPi | cytosol | 6.2.1.11, 6.3.4.10, 6.3.4.11 | wci:WS105_0555 or spsy:AZE41_13405 | -
Biotinyl-5'-AMP:apo-[carboxylase] ligase (AMP-forming) | Apo-[carboxylase] + Biotinyl-5-AMP ⇌ AMP + 2 H+ + Holo-[carboxylase] | cytosol | 6.3.4.10, 6.3.4.11, 6.3.4.15 | wci:WS105_0555 or spsy:AZE41_13405 | -
Pimelyl-[Acyl-Carrier Protein] Methyl Ester Hydrolase | O-[S-(6-methoxycarbonylhexanoyl)pantetheine-4'-phosphoryl]-L-serine(1-) residue + H2O ⇌ 7-Hydroxy-7-oxoheptanoyl-[acyl-carrier protein] + Methanol | cytosol | 3.1.1.85 | nel:NELON_01595 | -

Genes: bst:GYO_3269, wci:WS105_0555, spsy:AZE41_13405, nel:NELON_01595